# Protein biosynthesis > translation initiation > Pre-Initiation Complex (PIC) module > eIF2 Met-tRNA binding factor activity > eIF2-GDP recycling complex (eIF2B) > component eIF2B-delta

Organism: Ananas comosus
Source: MapMan bin assignment (PLAZA 5.0)

Genes assigned to this bin (1):
- Aco027115

Identifier: 17.4.1.2.3.4
Parent bin: Protein biosynthesis > translation initiation > Pre-Initiation Complex (PIC) module > eIF2 Met-tRNA binding factor activity > eIF2-GDP recycling complex (eIF2B)
